# Cell cycle - Caulobacter - Ehrlichia ruminantium Welgevonden (France)
KEGG pathway erw04112
Organism: Ehrlichia ruminantium Welgevonden (France) (Prokaryotes > Bacteria > Alphaproteobacteria > Ehrlichia)
The steps and any description are KEGG's general ones. This genome's genes are matched to them by orthology.
Class: Cellular Processes > Cell growth and death

Cell cycle progression of Caulobacter crescentus is implemented by an elaborate transcriptional regulatory network. During the life cycle, Caulobacter divides asymmetrically producing two distinct cell types with specialized development programs. The sessile stalked cell immediately initiates a new round of division cycle, whereas the motile swarmer cell remains in the G1 phase for a defined interval before differentiating into the stalked cell and entering into the S phase. The division process is centered around three master regulator proteins, DnaA, GcrA, and CtrA. DnaA and GcrA together drive the synthesis of proteins needed to complete DNA replication. CtrA controls the transcription of a diverse group of genes, which are required for essential morphological, metabolic, and cell cycle events.

## Interactions and regulation (reference wiring, genes placed by orthology)
- ERWE_CDS_02140 [pleC] activates ERWE_CDS_03280 [pleD] by phosphorylation.
- dnaA induces expression of dnaB.
- The complex of clpP + clpX inhibits ERWE_CDS_08310 [ctrA].
- ERWE_CDS_08310 [ctrA] induces expression of ftsQ, ftsZ, ftsA and ERWE_CDS_03280 [pleD].

## Genes
- lon (ERWE_CDS_02040): ATP-dependent protease La [K01338; EC 3.4.21.53]
- clpP (ERWE_CDS_02020): ATP-dependent CLP protease proteolytic subunit [K01358; EC 3.4.21.92]
- dnaA (ERWE_CDS_02930): Chromosomal replication initiator protein DNAA [K02313]
- dnaB (ERWE_CDS_06000): Replicative DNA helicase [K02314; EC 5.6.2.3]
- ERWE_CDS_03280: Putative regulatory component of sensory transduction system [K02488; EC 2.7.7.65]
- ftsZ (ERWE_CDS_09310): Cell division protein ftsZ [K03531]
- clpX (ERWE_CDS_02030): ATP-dependent clp protease ATP-binding subunit ClpX [K03544]
- ftsQ (ERWE_CDS_06940): Cell division protein ftsQ homolog [K03589]
- ftsA (ERWE_CDS_08910): Cell division protein ftsa [K03590]
- ERWE_CDS_02140: Putative sensor protein [K07716; EC 2.7.13.3]
- ERWE_CDS_08740: Hypothetical zinc metalloprotease [K11749; EC 3.4.24.-]
- ERWE_CDS_08310: Unknown [K13584]
